A KEGG organism pathway
Organism: Weeksella virosa (Prokaryotes > Bacteria > Bacteroidota > Weeksella)
The steps and any description are KEGG's general ones. This genome's genes are matched to them by orthology.

Reactions:
* Acetyl-CoA => Malonyl-CoA. ATP + Acetyl-CoA + HCO3- <=> ADP + Orthophosphate + Malonyl-CoA (R00742, EC 6.4.1.2). Catalysed by acetyl-CoA carboxylase, biotin carboxylase subunit: Weevi_1452; acetyl-CoA carboxylase carboxyl transferase subunit alpha: Weevi_1939; acetyl-CoA carboxylase carboxyl transferase subunit beta: Weevi_0669; acetyl-CoA carboxylase biotin carboxyl carrier protein: Weevi_1451.
* (S)-Methylmalonyl-CoA => (R)-Methylmalonyl-CoA. (R)-Methylmalonyl-CoA <=> (S)-Methylmalonyl-CoA (R02765, EC 5.1.99.1). Catalysed by methylmalonyl-CoA/ethylmalonyl-CoA epimerase: Weevi_0037.
* (R)-Methylmalonyl-CoA <=> Succinyl-CoA (R00833, EC 5.4.99.2). Catalysed by methylmalonyl-CoA mutase: Weevi_1811, Weevi_1269.
* Succinate <=> Fumarate. Quinone + Succinate <=> Hydroquinone + Fumarate (R02164, EC 1.3.5.1). Catalysed by succinate dehydrogenase flavoprotein subunit: Weevi_0470; succinate dehydrogenase iron-sulfur subunit: Weevi_0469; succinate dehydrogenase cytochrome b subunit: Weevi_0471.
* Fumarate <=> (S)-Malate. (S)-Malate <=> Fumarate + H2O (R01082, EC 4.2.1.2). Catalysed by fumarate hydratase, class II: Weevi_1868.
* Acetoacetyl-CoA => Acetyl-CoA. 2 Acetyl-CoA <=> CoA + Acetoacetyl-CoA (R00238, EC 2.3.1.9). Catalysed by acetyl-CoA C-acetyltransferase: Weevi_1938.
* Succinate => Succinyl-CoA. ATP + Succinate + CoA <=> ADP + Orthophosphate + Succinyl-CoA (R00405, EC 6.2.1.5). Catalysed by succinyl-CoA synthetase alpha subunit: Weevi_0496; succinyl-CoA synthetase beta subunit: Weevi_0675.
* 2-Oxoglutarate => Isocitrate. Isocitrate + NADP+ <=> 2-Oxoglutarate + CO2 + NADPH + H+ (R00267, EC 1.1.1.42). Catalysed by isocitrate dehydrogenase: Weevi_1186.
* Isocitrate => cis-Aconitate. Isocitrate <=> cis-Aconitate + H2O (R01900, EC 4.2.1.3). Catalysed by aconitate hydratase: Weevi_0380, Weevi_1255.
* cis-Aconitate => Citrate. Citrate <=> cis-Aconitate + H2O (R01325, EC 4.2.1.3). Catalysed by aconitate hydratase: Weevi_0380, Weevi_1255.
* 10-Formyltetrahydrofolate => 5,10-Methenyltetrahydrofolate. 5,10-Methenyltetrahydrofolate + H2O <=> 10-Formyltetrahydrofolate + H+ (R01655, EC 3.5.4.9). Catalysed by methylenetetrahydrofolate dehydrogenase (NADP+) / methenyltetrahydrofolate cyclohydrolase: Weevi_1060.
* 5,10-Methenyltetrahydrofolate => 5,10-Methylenetetrahydrofolate. 5,10-Methylenetetrahydrofolate + NADP+ <=> 5,10-Methenyltetrahydrofolate + NADPH (R01220, EC 1.5.1.5). Catalysed by methylenetetrahydrofolate dehydrogenase (NADP+) / methenyltetrahydrofolate cyclohydrolase: Weevi_1060.
* Acetate => Acetyl-CoA. ATP + Acetate + CoA <=> AMP + Diphosphate + Acetyl-CoA (R00235, EC 6.2.1.1). Catalysed by acetyl-CoA synthetase: Weevi_1470.

Name of this pathway: Carbon fixation pathways in prokaryotes - Weeksella virosa
KEGG pathway wvi00720
Class: Metabolism > Energy metabolism

Carbon fixation is an important pathway for autotrophs living in various environments. Plants and cyanobacteria fix CO2 as organic compounds using solar energy mainly by the reductive pentose phosphate cycle (also called Calvin cycle, Calvin-Benson cycle, or Calvin-Benson-Bassham cycle). There are, at least, five additional carbon fixation pathways known to exist in autotrophic bacteria and archaea, which differ in reducing compounds, energy source, and oxygen sensitivity of enzymes. (i) The reductive citric acid cycle (Arnon-Buchanan cycle) is found in microaerophiles and anaerobes, such as green sulfur bacteria. In one complete turn of this cycle, four molecules of CO2 are fixed by the enzymes that are sensitive to oxygen, resulting in the production of one molecule of oxaloacetate, which is itself an intermediate of the cycle. (ii) The reductive acetyl-CoA pathway (Wood-Ljungdahl pathway) is found in strictly anaerobic bacteria and archaea (Proteobacteria, Planctomycetes, Spirochaetes, and Euryarchaeota), some of which are methane-forming. A bifunctional enzyme, carbon monoxide dehydrogenase/acetyl-CoA synthase, catalyzes the reactions from CO2 to CO and from CO2 to a methyl group, and then to generate acetyl-CoA. (iii) The 3-hydroxypropionate bicycle is found in some green non-sulphur bacteria of the family Chloroflexaceae. In one complete turn of this bicycle, three molecules of bicarbonate are converted into one molecule of pyruvate. In addition, this bicycle provides the secondary benefit of useful intermediates for biosynthesis: acetyl-CoA, glyoxylate, and succinyl-CoA. (iv) The hydroxypropionate-hydroxybutyrate cycle is found in aerobic Crenarchaeota, Acidianus, Metallosphaera, and Sulfolobales. Some of the intermediates and the carboxylation reactions are the same as in the 3-hydroxypropionate bicycle. One complete turn of this cycle generates two molecules of acetyl-CoA, one of which is reutilized in the the cycle and the other is removed for cell material biosynthesis. (v) The dicarboxylate-hydroxybutyrate cycle was named after its intermediates: succinate (a kind of dicarboxylate) and hydroxybutyrate. This cycle has been found only in Ignicoccus hospitals, a strictly anaerobic hyperthermophilic archaea. Recent genome study suggests that this cycle may exist in Desulfurococcales (to which Ignicoccus belongs) and Thermoproteales (a taxon close to the origin of archaea). The first half of the cycle, from acetyl-CoA to succinate-CoA, corresponds to the reductive citric acid cycle and the latter half of the cycle, from succinate-CoA to two molecules of acetyl-CoA, corresponds to the hydroxypropionate-hydroxybutyrate cycle.
